Organism: Franzmannia pantelleriensis. Proteins placed by automatic annotation (unreviewed entries).

Sub-pathway: acetoacetate from (S)-3-hydroxy-3-methylglutaryl-CoA
Step 1 of 1: hydroxymethylglutaryl-CoA lyase (EC 4.1.3.4). Genes: SAMN05192555_1064 (A0A1G9LTD4)
  (3S)-3-hydroxy-3-methylglutaryl-CoA = acetoacetate + acetyl-CoA [RHEA:24404]

Pathway: (S)-3-hydroxy-3-methylglutaryl-CoA degradation (metabolic intermediate metabolism) in Franzmannia pantelleriensis.
